# Cardiac muscle contraction - Oenanthe melanoleuca (Eastern black-eared wheatear)
KEGG pathway oma04260
Organism: Oenanthe melanoleuca (Eastern black-eared wheatear) (Eukaryotes > Animals > Birds > Passeriformes)
Projected from a reference pathway through KEGG orthologs, so not all of it need apply to this organism.
Class: Organismal Systems > Circulatory system

Contraction of the heart is a complex process initiated by the electrical excitation of cardiac myocytes (excitation-contraction coupling, ECC). In cardiac myocytes, Ca2+ influx induced by activation of voltage-dependent L-type Ca channels (DHP receptors) upon membrane depolarization triggers the release of Ca2+ via Ca2+ release channels (ryanodine receptors) of sarcoplasmic reticulum (SR) through a Ca2+ -induced Ca release (CICR) mechanism. Ca2+ ions released via the CICR mechanism diffuse through the cytosolic space to contractile proteins to bind to troponinC resulting in the release of inhibition induced by troponinI. The Ca2+ binding to troponinC thereby triggers the sliding of thin and thick filaments, that is, the activation of a crossbridge and subsequent cardiac force development and/or cell shortening. Recovery occurs as Ca2+ is pumped out of the cell by the Na+/Ca2+ exchanger (NCX) or is returned to the sarcoplasmic reticulum (SR) by sarco(endo)plasmic Ca2+ -ATPase (SERCA) pumps on the non-junctional region of the SR.

Interactions and regulation (reference wiring, genes placed by orthology)
* Key: -> activation, -| inhibition, => induced expression, =| repressed expression, --- binding, -+- dissociation, ..> indirect effect, -/- lost interaction, ... state change.
* the complex of TRDN + ASPH + RYR2 --- CASQ2
* Calcium cation --- TNNC1
* TNNC1 --- TNNT2
* TNNT2 --- TPM1 group (TPM1, TPM3, TPM2, TPM4)
* TPM1 group --- ACTC1
* ACTC1 --- MYL2 group (MYL2, MYL3, 130249307 [MYH6_7], 130249309 [MYH6_7], 130250283 [MYH6_7], 130264038 [MYL4])
* Calcium cation -+- TNNC1
* TNNT2 --- TNNC1
* ACTC1 -+- MYL2 group

Genes
* 130257641: cytochrome b-c1 complex subunit Rieske, mitochondrial [K00411; EC 7.1.1.8]
* 130250291: ubiquinol-cytochrome c reductase cytochrome c1 subunit [K00413]
* 130258150: ubiquinol-cytochrome c reductase core subunit 1 [K00414]
* 130259307: ubiquinol-cytochrome c reductase core subunit 2 [K00415]
* 130256231: ubiquinol-cytochrome c reductase subunit 6 [K00416]
* 130250429: ubiquinol-cytochrome c reductase subunit 7 [K00417]
* 130258571: ubiquinol-cytochrome c reductase subunit 8 [K00418]
* 130259713: ubiquinol-cytochrome c reductase subunit 9 [K00419]
* 130264403: ubiquinol-cytochrome c reductase subunit 10 [K00420]
* ASPH (130248889): aspartyl/asparaginyl beta-hydroxylase isoform X1 [K00476; EC 1.14.11.16]
* ATP1A1 (130251829): sodium/potassium-transporting ATPase subunit alpha-1 [K01539; EC 7.2.2.13]
* 130263391: LOW QUALITY PROTEIN: sodium/potassium-transporting ATPase subunit alpha-2-like [K01539; EC 7.2.2.13]
* ATP1B4 (130253140): protein ATP1B4 [K01540]
* ATP1B3 (130256614): sodium/potassium-transporting ATPase subunit beta-3 [K01540]
* ATP1B1 (130258147): sodium/potassium-transporting ATPase subunit beta-1 [K01540]
* 130257966: cytochrome c oxidase subunit 4 [K02263]
* 130257279: cytochrome c oxidase subunit 5a [K02264]
* 130261879: cytochrome c oxidase subunit 5b [K02265]
* 130259870: cytochrome c oxidase subunit 6a [K02266]
* 130262909: cytochrome c oxidase subunit 6b [K02267]
* 130248907: cytochrome c oxidase subunit 6c [K02268]
* 130253212: cytochrome c oxidase subunit 7b [K02271]
* 130265338: cytochrome c oxidase subunit 7c [K02272]
* CACNA1C (130263585): voltage-dependent calcium channel L type alpha-1C [K04850]
* CACNA1D (130258122): voltage-dependent calcium channel L type alpha-1D [K04851]
* CACNA1F (130263362): voltage-dependent calcium channel L type alpha-1F [K04853]
* CACNA1S (130263593): voltage-dependent calcium channel L type alpha-1S [K04857]
* CACNA2D1 (130265610): voltage-dependent calcium channel alpha-2/delta-1 [K04858]
* CACNA2D2 (130258415): voltage-dependent calcium channel alpha-2/delta-2 [K04859]
* CACNA2D3 (130258255): voltage-dependent calcium channel alpha-2/delta-3 [K04860]
* CACNA2D4 (130248555): voltage-dependent calcium channel alpha-2/delta-4 [K04861]
* CACNB1 (130264208): voltage-dependent calcium channel beta-1 [K04862]
* CACNB2 (130248884): voltage-dependent calcium channel beta-2 [K04863]
* CACNB4 (130255325): voltage-dependent calcium channel beta-4 [K04865]
* CACNG1 (130260389): voltage-dependent calcium channel gamma-1 [K04866]
* CACNG2 (130265677): voltage-dependent calcium channel gamma-2 [K04867]
* CACNG3 (130259195): voltage-dependent calcium channel gamma-3 [K04868]
* CACNG4 (130260386): voltage-dependent calcium channel gamma-4 [K04869]
* CACNG5 (130260387): voltage-dependent calcium channel gamma-5 [K04870]
* RYR2 (130251250): ryanodine receptor 2 [K04962]
* SLC9A1 (130262223): sodium/hydrogen exchanger 1 [K05742]
* SLC8A1 (130251127): solute carrier family 8 (sodium/calcium exchanger) [K05849]
* SLC8A3 (130254399): solute carrier family 8 (sodium/calcium exchanger) [K05849]
* SLC8A2 (130262922): solute carrier family 8 (sodium/calcium exchanger) [K05849]
* ATP2A2 (130259699): sarcoplasmic/endoplasmic reticulum calcium ATPase 2 isoform X1 [K05853; EC 7.2.2.10]
* ATP2A3 (130260876): sarcoplasmic/endoplasmic reticulum calcium ATPase 3 isoform X1 [K05853; EC 7.2.2.10]
* TNNC1 (130258148): troponin C, slow skeletal and cardiac muscles [K05865]
* TPM3 (130263202): tropomyosin alpha-3 chain isoform X1 [K09290]
* TPM2 (130264763): tropomyosin beta chain isoform X1 [K09290]
* MYL2 (130259779): myosin regulatory light chain 2, ventricular/cardiac muscle isoform [K10351]
* TPM1 (130257167): tropomyosin alpha-1 chain isoform X1 [K10373]
* TPM4 (130264506): tropomyosin alpha-4 chain isoform X1 [K10375]
* SLC9A6 (130253138): solute carrier family 9 (sodium/hydrogen exchanger), member 6/7 [K12041]
* SLC9A7 (130260409): solute carrier family 9 (sodium/hydrogen exchanger), member 6/7 [K12041]
* TNNT2 (130263551): troponin T, cardiac muscle [K12045]
* ACTC1 (130253372): actin, alpha cardiac muscle 1 [K12314]
* MYL3 (130249505): myosin light chain 3 [K12749]
* 130264038: uncharacterized protein LOC130264038 isoform X1 [K12750]
* 130249307: myosin-7 [K17751]
* 130249309: myosin-6 isoform X1 [K17751]
* 130250283: myosin-6-like isoform X1 [K17751]
* CASQ2 (130250014): calsequestrin 2 [K23445]
* TRDN (130250921): triadin [K23449]
